Galactose metabolism in Zoogloea ramigera

Class: Carbohydrate metabolism. Proteins placed by automatic annotation (unreviewed entries).

Member: UDP-glucose 4-epimerase (EC 5.1.3.2). Genes: galE-1 (ZRA01_03940, A0A4Y4CMY8)
  UDP-alpha-D-glucose = UDP-alpha-D-galactose [RHEA:22168]
